Organism: Rosistilla ulvae. Proteins placed by automatic annotation (unreviewed entries).

Other members. Genes: lplJ (EC9_45630, A0A517M657)

Pathway: protein lipoylation via exogenous pathway (protein modification) in Rosistilla ulvae.
